Histidine metabolism - Antechinus flavipes (yellow-footed antechinus)
KEGG pathway afz00340
Organism: Antechinus flavipes (yellow-footed antechinus) (Eukaryotes > Animals > Mammals > other Metatheria)
Derived from the reference map by orthology, which does not show that the pathway is active here.
Class: Metabolism > Amino acid metabolism

Histidine degradation, histidine => N-formiminoglutamate => glutamate (module M00045, complete in this genome)
1) L-Histidine => Urocanate. L-Histidine <=> Urocanate + Ammonia (R01168, EC 4.3.1.3). Catalysed by histidine ammonia-lyase: HAL (127564532).
2) Urocanate => 4-Imidazolone-5-propanoate. 4-Imidazolone-5-propanoate <=> Urocanate + H2O (R02914, EC 4.2.1.49). Catalysed by urocanate hydratase: UROC1 (127552489).
3) 4-Imidazolone-5-propanoate => N-Formimino-L-glutamate. 4-Imidazolone-5-propanoate + H2O <=> N-Formimino-L-glutamate (R02288, EC 3.5.2.7). Catalysed by imidazolonepropionase: AMDHD1 (127564880).
4) N-Formimino-L-glutamate => N-Formyl-L-glutamate. Reaction R02286. No gene is listed for this step.
5) N-Formyl-L-glutamate => L-Glutamate. Reaction R00525. No gene is listed for this step.
* Alternative to steps 4-5: N-Formimino-L-glutamate <=> L-Glutamate. 5-Formiminotetrahydrofolate + L-Glutamate <=> Tetrahydrofolate + N-Formimino-L-glutamate (R02287, EC 2.1.2.5). Catalysed by glutamate formiminotransferase / formiminotetrahydrofolate cyclodeaminase: FTCD (127562533).

Further reactions
* N(pi)-Methyl-L-histidine => beta-Alanyl-N(pi)-methyl-L-histidine. ATP + N(pi)-Methyl-L-histidine + beta-Alanine <=> ADP + Orthophosphate + beta-Alanyl-N(pi)-methyl-L-histidine (R03286, EC 6.3.2.11). Catalysed by carnosine synthase: CARNS1 (127541283).
* Imidazole-4-acetaldehyde => Imidazole-4-acetate. Imidazole-4-acetaldehyde + NAD+ + H2O <=> Imidazole-4-acetate + NADH + H+ (R04065, EC 1.2.1.3). Catalysed by aldehyde dehydrogenase (NAD+): ALDH16A1 (127556545), ALDH3A2 (127558784), ALDH2 (127545479), ALDH1B1 (127560856); aldehyde dehydrogenase family 9 member A1: ALDH9A1 (127562963); aldehyde dehydrogenase family 7 member A1: ALDH7A1 (127560239).
* N-Formyl-L-aspartate => L-Aspartate. N-Formyl-L-aspartate + H2O <=> Formate + L-Aspartate (R00526, EC 3.5.1.15). Catalysed by aspartoacylase: ASPA (127558279).
* L-Histidine => Carnosine. ATP + L-Histidine + beta-Alanine <=> ADP + Orthophosphate + Carnosine (R01164, EC 6.3.2.11). Catalysed by carnosine synthase: CARNS1.
* L-Histidine => Histamine. L-Histidine <=> Histamine + CO2 (R01167, EC 4.1.1.22). Catalysed by histidine decarboxylase: HDC (127551140).
* Histamine => Imidazole-4-acetaldehyde. Histamine + Oxygen + H2O <=> Imidazole-4-acetaldehyde + Ammonia + Hydrogen peroxide (R02150, EC 1.4.3.22). Catalysed by diamine oxidase: AOC1 (127564613).
* Histamine => N-Methylhistamine. S-Adenosyl-L-methionine + Histamine <=> S-Adenosyl-L-homocysteine + N-Methylhistamine (R02155, EC 2.1.1.8). Catalysed by histamine N-methyltransferase: HNMT (127554366).
* N-Methylhistamine => Methylimidazole acetaldehyde. N-Methylhistamine + H2O + Oxygen <=> Methylimidazole acetaldehyde + Ammonia + Hydrogen peroxide (R04674, EC 1.4.3.22, 1.4.3.4). Catalysed by monoamine oxidase: 127553902, 127553905; diamine oxidase: AOC1.
* Methylimidazole acetaldehyde => Methylimidazoleacetic acid. Methylimidazole acetaldehyde + NAD+ + H2O <=> Methylimidazoleacetic acid + NADH + H+ (R04996, EC 1.2.1.5). Catalysed by aldehyde dehydrogenase (NAD(P)+): ALDH3B1 (127542054), 127542135, 127558786.
* Carnosine => beta-Alanyl-N(pi)-methyl-L-histidine. S-Adenosyl-L-methionine + Carnosine <=> S-Adenosyl-L-homocysteine + beta-Alanyl-N(pi)-methyl-L-histidine (R02144, EC 2.1.1.22). Catalysed by carnosine N-methyltransferase: CARNMT1 (127562644).

Compounds on the reference map, across all species
L-Glutamate; 2-Oxoglutarate; L-Aspartate; 5-Phospho-alpha-D-ribose 1-diphosphate; L-Histidine; Carnosine; Histamine; N-Formimino-L-glutamate; Urocanate; L-Histidinol; N-Formyl-L-aspartate; N-Formyl-L-glutamate; L-Histidinol phosphate; N(pi)-Methyl-L-histidine; beta-Alanyl-N(pi)-methyl-L-histidine; 3-(Imidazol-4-yl)-2-oxopropyl phosphate; L-Histidinal; 1-(5-Phospho-D-ribosyl)-ATP; Phosphoribosyl-AMP; Imidazole-4-acetate; Imidazol-5-yl-pyruvate; N-Formimino-L-aspartate; 4-Imidazolone-5-propanoate; 1-(5-Phosphoribosyl)imidazole-4-acetate; D-erythro-1-(Imidazol-4-yl)glycerol 3-phosphate; 1-(5'-Phosphoribosyl)-5-amino-4-imidazolecarboxamide; 5-(5-Phospho-D-ribosylaminoformimino)-1-(5-phosphoribosyl)-imidazole-4-carboxamide; N-(5'-Phospho-D-1'-ribulosylformimino)-5-amino-1-(5''-phospho-D-ribosyl)-4-imidazolecarboxamide; N-Methylhistamine; Imidazole-4-acetaldehyde; (1-Ribosylimidazole)-4-acetate; 4-Imidazolone-5-acetate; 4-(beta-Acetylaminoethyl)imidazole; Hydantoin-5-propionate; Imidazole lactate; Ergothioneine; Thiourocanic acid; 4-Oxoglutaramate; Hercynine; Methylimidazole acetaldehyde; Methylimidazoleacetic acid; N-Carbamyl-L-glutamate; Isoglutamine; Formylisoglutamine; Dihydrourocanate; S-(Hercyn-2-yl)-L-cysteine S-oxide; gamma-L-Glutamyl-S-(hercyn-2-yl)-L-cysteine S-oxide

Modules complete in this genome
* Histidine degradation, histidine => N-formiminoglutamate => glutamate (M00045)

Related pathways
* Pentose phosphate pathway; Purine metabolism; Alanine, aspartate and glutamate metabolism
